Path2Models BMID000000141759: Carbon fixation in photosynthetic organisms
Organism: Dictyostelium discoideum AX4
18 reactions and 21 genes.
The model assigns no subsystems; reactions are grouped by the KEGG pathway of their KEGG reaction, so a group may be only a fragment of its pathway. Arrows are two-way because the pipeline did not curate directions.

1. D-fructose-1,6-bisphosphate D-glyceraldehyde-3-phosphate-lyase (glycerone-phosphate-forming) (MNXR2184_i), EC 4.1.2.13
   D-fructofuranose 1,6-bisphosphate(4-) <=> D-glyceraldehyde 3-phosphate + glycerone phosphate  (intracellular)
   Genes: fba
   KEGG R01068, R01070

2. D-glyceraldehyde-3-phosphate:NAD+ oxidoreductase (phosphorylating) (MNXR2549_i), EC 1.2.1.12, 1.2.1.13, 1.2.1.59
   H(+) + NADH(2-) + 3-phosphonato-D-glyceroyl phosphate(4-) <=> D-glyceraldehyde 3-phosphate + NAD(+) + phosphate  (intracellular)
   Genes: gpdA
   KEGG R01061

3. D-glyceraldehyde-3-phosphate aldose-ketose-isomerase (MNXR5115_i), EC 5.3.1.1
   glycerone phosphate <=> D-glyceraldehyde 3-phosphate  (intracellular)
   Genes: tpiA
   KEGG R01015

4. Sedoheptulose-7-phosphate:D-glyceraldehyde-3-phosphate glycolaldehyde transferase (MNXR56324_i), EC 2.2.1.1
   sedoheptulose 7-phosphate(2-) + D-glyceraldehyde 3-phosphate <=> D-xylulose 5-phosphate(2-) + D-ribose 5-phosphate  (intracellular)
   Genes: tkt-1 or tkt-2
   KEGG R01641

5. D-ribose-5-phosphate aldose-ketose-isomerase (MNXR55894_i), EC 5.3.1.20, 5.3.1.6
   D-ribulose 5-phosphate(2-) <=> D-ribose 5-phosphate  (intracellular)
   Genes: rpiA
   KEGG R01056

6. D-Ribulose-5-phosphate 3-epimerase (MNXR4653_i), EC 5.1.3.1
   D-xylulose 5-phosphate(2-) <=> D-ribulose 5-phosphate(2-)  (intracellular)
   Genes: rpe
   KEGG R01529

7. D-Fructose 6-phosphate:D-glyceraldehyde-3-phosphate glycolaldehyde transferase (MNXR35646_i), EC 2.2.1.1
   D-xylulose 5-phosphate(2-) + D-erythrose 4-phosphate(2-) <=> D-glyceraldehyde 3-phosphate + beta-D-fructofuranose 6-phosphate(2-)  (intracellular)
   Genes: tkt-1 or tkt-2
   KEGG R01067, R01830

8. D-glyceraldehyde-3-phosphate:NADP+ oxidoreductase (phosphorylating) (MNXR2550_i), EC 1.2.1.13, 1.2.1.59
   H(+) + 3-phosphonato-D-glyceroyl phosphate(4-) + NADPH <=> NADP(+) + D-glyceraldehyde 3-phosphate + phosphate  (intracellular)
   Genes: gpdA
   KEGG R01063

9. (S)-Malate:NADP+ oxidoreductase(oxaloacetate-decarboxylating) (MNXR3471_i), EC 1.1.1.38, 1.1.1.39, 1.1.1.40, 4.1.1.3
   CO(2) + pyruvate + NADPH <=> NADP(+) + (S)-malate  (intracellular)
   Genes: malA
   KEGG R00216

10. (S)-malate:NAD+ oxidoreductase (MNXR3464_i), EC 1.1.1.299, 1.1.1.37, 1.1.1.38
   H(+) + NADH(2-) + oxaloacetate <=> NAD(+) + (S)-malate  (intracellular)
   Genes: mdhC or mdhA or mdhB
   KEGG R00342

11. (S)-malate:NAD+ oxidoreductase (decarboxylating) (MNXR3470_i), EC 1.1.1.38, 1.1.1.39, 1.1.1.40, 4.1.1.3
   NAD(+) + (S)-malate <=> NADH(2-) + CO(2) + pyruvate  (intracellular)
   Genes: malA
   KEGG R00214

12. ATP:oxaloacetate carboxy-lyase (transphosphorylating;phosphoenolpyruvate-forming) (MNXR4383_i), EC 4.1.1.49
   CO(2) + ADP + phosphoenolpyruvate <=> ATP + oxaloacetate  (intracellular)
   Genes: pckA or DDB_G0271904 or DDB_G0287723
   KEGG R00341

13. L-Aspartate:2-oxoglutarate aminotransferase (MNXR32641_i), EC 2.6.1.1
   oxaloacetate + L-glutamate <=> 2-oxoglutarate + L-aspartate(1-)  (intracellular)
   Genes: aatA or aatB or DDB_G0285899
   KEGG R00355

14. L-Alanine:2-oxoglutarate aminotransferase (MNXR32635_i), EC 2.6.1.2
   pyruvate + L-glutamate <=> 2-oxoglutarate + L-alanine zwitterion  (intracellular)
   Genes: DDB_G0285899 or agxt or aatA or aatB
   KEGG R00258

15. phosphate:oxaloacetate carboxy-lyase (adding phosphate;phosphoenolpyruvate-forming) (MNXR4381_i), EC 4.1.1.31
   H(+) + oxaloacetate + phosphate <=> CO(2) + H2O + phosphoenolpyruvate  (intracellular)
   Genes: DDB_G0287723 or pckA or DDB_G0271904
   KEGG R00345

16. D-Fructose-1,6-bisphosphate 1-phosphohydrolase (MNXR39683_i), EC 3.1.3.11
   H2O + D-fructofuranose 1,6-bisphosphate(4-) <=> beta-D-fructofuranose 6-phosphate(2-) + phosphate  (intracellular)
   Genes: fbp or pfkA
   KEGG R00762, R04780

17. Sedoheptulose 1,7-bisphosphate D-glyceraldehyde-3-phosphate-lyase (MNXR2186_i), EC 4.1.2.-, 4.1.2.13
   D-erythrose 4-phosphate(2-) + glycerone phosphate <=> sedoheptulose 1,7-bisphosphate(4-)  (intracellular)
   Genes: fba
   KEGG R01829

18. ATP:3-phospho-D-glycerate 1-phosphotransferase (MNXR4189_i), EC 2.7.2.3
   3-phosphonato-D-glyceroyl phosphate(4-) + ADP <=> 3-phospho-D-glycerate + ATP  (intracellular)
   Genes: pgkA
   KEGG R01512